Path2Models BMID000000140997: Reactions with no subsystem (part 5 of 5)
Organism: Accumulibacter phosphatis (strain UW-1)
758 reactions and 572 genes.

623. 2'-Deoxyribonucleoside diphosphate:oxidized-thioredoxin 2'-oxidoreductase, EC 1.17.4.1
   thioredoxin + ribonucleoside diphosphate <=> thioredoxin disulfide + H2O + 2'-deoxyribonucleoside diphosphate  (intracellular)
   Genes: MetaCyc_GHXL_1011_MONOMER

624. MNXR63596_i, EC 1.8.4.11
   thioredoxin + a protein-L-methionine-(S)-S-oxide <=> thioredoxin disulfide + H2O + L-methionine zwitterion  (intracellular)
   Genes: MetaCyc_GHXL_2299_MONOMER or MetaCyc_GHXL_3753_MONOMER or MetaCyc_GHXL_3754_MONOMER

625. MNXR61744_i, EC 3.4.11.18
   H2O + a protein with N-terminal methionine <=> L-methionine zwitterion + a peptide  (intracellular)
   Genes: MetaCyc_GHXL_2904_MONOMER

626. MNXR61742_i, EC 3.4.11.15, 3.4.11.20, 3.4.11.21, 3.4.11.3, 3.4.11.6, 3.4.18.1, 3.4.21.-, 3.4.21.1, 3.4.21.10, 3.4.21.100, 3.4.21.102, 3.4.21.103, 3.4.21.106, 3.4.21.107, 3.4.21.108, 3.4.21.109, 3.4.21.112, 3.4.21.117, 3.4.21.118, 3.4.21.12, 3.4.21.19, 3.4.21.2, 3.4.21.20, 3.4.21.25, 3.4.21.26, 3.4.21.3, 3.4.21.34, 3.4.21.35, 3.4.21.36, 3.4.21.37, 3.4.21.39, 3.4.21.4, 3.4.21.48, 3.4.21.49, 3.4.21.50, 3.4.21.53, 3.4.21.57, 3.4.21.59, 3.4.21.61, 3.4.21.62, 3.4.21.63, 3.4.21.64, 3.4.21.65, 3.4.21.66, 3.4.21.67, 3.4.21.70, 3.4.21.71, 3.4.21.76, 3.4.21.78, 3.4.21.79, 3.4.21.80, 3.4.21.81, 3.4.21.82, 3.4.21.90, 3.4.21.91, 3.4.21.92, 3.4.21.93, 3.4.21.94, 3.4.21.96, 3.4.21.97, 3.4.21.99, 3.4.22.1, 3.4.22.10, 3.4.22.15, 3.4.22.16, 3.4.22.2, 3.4.22.25, 3.4.22.27, 3.4.22.3, 3.4.22.30, 3.4.22.31, 3.4.22.32, 3.4.22.33, 3.4.22.34, 3.4.22.35, 3.4.22.37, 3.4.22.38, 3.4.22.39, 3.4.22.41, 3.4.22.42, 3.4.22.43, 3.4.22.44, 3.4.22.46, 3.4.22.47, 3.4.22.48, 3.4.22.50, 3.4.22.51, 3.4.22.52, 3.4.22.6, 3.4.22.67, 3.4.22.7, 3.4.22.8, 3.4.23.1, 3.4.23.12, 3.4.23.16, 3.4.23.18, 3.4.23.19, 3.4.23.2, 3.4.23.20, 3.4.23.21, 3.4.23.22, 3.4.23.23, 3.4.23.24, 3.4.23.25, 3.4.23.26, 3.4.23.28, 3.4.23.29, 3.4.23.3, 3.4.23.30, 3.4.23.31, 3.4.23.32, 3.4.23.34, 3.4.23.40, 3.4.23.41, 3.4.23.42, 3.4.23.44, 3.4.23.47, 3.4.23.49, 3.4.23.5, 3.4.24.1, 3.4.24.11, 3.4.24.12, 3.4.24.15, 3.4.24.17, 3.4.24.18, 3.4.24.20, 3.4.24.21, 3.4.24.22, 3.4.24.23, 3.4.24.24, 3.4.24.25, 3.4.24.26, 3.4.24.27, 3.4.24.28, 3.4.24.29, 3.4.24.30, 3.4.24.31, 3.4.24.33, 3.4.24.34, 3.4.24.35, 3.4.24.36, 3.4.24.37, 3.4.24.38, 3.4.24.39, 3.4.24.40, 3.4.24.41, 3.4.24.42, 3.4.24.43, 3.4.24.44, 3.4.24.45, 3.4.24.46, 3.4.24.47, 3.4.24.48, 3.4.24.49, 3.4.24.50, 3.4.24.51, 3.4.24.52, 3.4.24.53, 3.4.24.54, 3.4.24.6, 3.4.24.60, 3.4.24.61, 3.4.24.62, 3.4.24.63, 3.4.24.65, 3.4.24.66, 3.4.24.67, 3.4.24.69, 3.4.24.72, 3.4.24.73, 3.4.24.74, 3.4.24.78, 3.4.24.81, 3.4.24.83, 3.4.24.85, 3.4.25.1, 5.3.4.1
   protein polypeptide chain <=> a peptide  (intracellular)
   Genes: MetaCyc_GHXL_2281_MONOMER or MetaCyc_GHXL_880_MONOMER or MetaCyc_GHXL_1189_MONOMER or MetaCyc_GHXL_1551_MONOMER or MetaCyc_GHXL_1509_MONOMER or MetaCyc_GHXL_2777_MONOMER or MetaCyc_GHXL_1173_MONOMER or MetaCyc_GHXL_2283_MONOMER

627. MNXR61783_i, EC 3.4.21.83, 3.4.24.16, 3.4.24.70
   oligopeptide <=> a peptide  (intracellular)
   Genes: MetaCyc_GHXL_825_MONOMER

628. MNXR61786_i, EC 3.4.21.89
   H2O + a peptide with a leader sequence <=> a leader sequence + a peptide  (intracellular)
   Genes: MetaCyc_GHXL_1554_MONOMER

629. MNXR61806_i, EC 3.4.24.32, 3.5.1.28
   H2O + peptidoglycan <=> N-acetylmuramate + a peptide  (intracellular)
   Genes: MetaCyc_GHXL_3182_MONOMER

630. MNXR61741_i, EC 3.4.11.-, 3.4.11.13, 3.4.11.22, 3.4.11.23
   H2O + protein polypeptide chain <=> an L-amino acid + a peptide  (intracellular)
   Genes: MetaCyc_GHXL_1171_MONOMER or MetaCyc_GHXL_1942_MONOMER

631. MNXR61958_i, EC 2.3.2.2
   5-L-glutamyl amino acid + a peptide <=> a (5-L-glutamyl)-L-peptide + an L-amino acid  (intracellular)
   Genes: MetaCyc_GHXL_232_MONOMER or MetaCyc_GHXL_1187_MONOMER

632. MNXR61739_i, EC 3.4.11.1, 3.4.11.14, 3.4.11.16, 3.4.11.9, 3.4.16.5, 3.4.17.1, 3.4.17.18, 3.4.17.19
   H2O + a peptide <=> an L-amino acid + a peptide  (intracellular)
   Genes: MetaCyc_GHXL_1171_MONOMER or MetaCyc_GHXL_1942_MONOMER or MetaCyc_GHXL_4172_MONOMER

633. MNXR61801_i, EC 3.4.23.43
   a cleaved type IV prepillin + a peptide <=> a type IV prepillin  (intracellular)
   Genes: MetaCyc_GHXL_4212_MONOMER

634. MNXR61809_i, EC 3.4.24.57
   H2O + a O-sialoglycoprotein <=> a peptide  (intracellular)
   Genes: MetaCyc_GHXL_597_MONOMER

635. MNXR62447_i, EC 3.4.24.84
   a peptide + a protein c-terminal S-farnesyl-L-cysteine <=> a protein S-farnesyl-L-cysteine  (intracellular)
   Genes: MetaCyc_GHXL_3368_MONOMER

636. MNXR22800_i
   2 a biotinylated [BCCP monomer] <=> a biotinylated [BCCP dimer]  (intracellular)

637. O3-Acetyl-L-serine acetate-lyase (adding hydrogen sulfide), EC 2.5.1.47
   2 H(+) + acetate + L-selenocysteine zwitterion <=> H(+) + O-acetyl-L-serine zwitterion + hydrogen selenide  (intracellular)
   Genes: MetaCyc_GHXL_2920_MONOMER or MetaCyc_GHXL_448_MONOMER

638. MNXR4863_i
   H(+) + H2O + 2-(sulfomethyl)thiazolidine-4-carboxylate <=> sulfoacetaldehyde + L-cysteine zwitterion  (intracellular)

639. MNXR23192_i
   H(+) + HSO(3)(-) <=> HSO(3)(-)  (intracellular)

640. citrate hydroxymutase, EC 4.2.1.3
   isocitrate(3-) <=> citrate  (intracellular)
   Genes: CAP2UW1_2356 or CAP2UW1_3037

641. 3-isopropylmalate dehydratase, EC 4.2.1.33
   (2S)-2-isopropylmalate(2-) <=> (2R,3S)-3-isopropylmalate(2-)  (intracellular)
   Genes: CAP2UW1_1240 or CAP2UW1_1239 or MetaCyc_GHXL_1248_MONOMER or MetaCyc_GHXL_1249_MONOMER

642. MNXR63884_i, EC 3.2.1.33
   H2O + limit dextrin <=> alpha-maltotetraose + a debranched limit dextrin  (intracellular)
   Genes: MetaCyc_GHXL_260_MONOMER or MetaCyc_GHXL_1598_MONOMER

643. MNXR37839_i, EC 2.4.1.1
   alpha-D-glucose 1-phosphate(2-) <=> a debranched limit dextrin + phosphate  (intracellular)
   Genes: MetaCyc_GHXL_4349_MONOMER or MetaCyc_GHXL_258_MONOMER or MetaCyc_GHXL_2689_MONOMER

644. MNXR19762_i, EC 3.2.1.33
   beta-D-glucose + a debranched limit dextrin <=> a limit dextrin with short branches + H2O  (intracellular)

645. MNXR63669_i, EC 2.4.1.25
   limit dextrin <=> a limit dextrin with short branches  (intracellular)
   Genes: MetaCyc_GHXL_1518_MONOMER

646. MNXR39737_i, EC 2.4.1.1
   alpha-maltotriose + alpha-D-glucose 1-phosphate(2-) <=> alpha-maltotetraose + phosphate  (intracellular)
   Genes: MetaCyc_GHXL_4349_MONOMER or MetaCyc_GHXL_258_MONOMER or MetaCyc_GHXL_2689_MONOMER

647. MNXR37145_i, EC 2.4.1.1
   alpha-maltotetraose + alpha-D-glucose 1-phosphate(2-) <=> glycogen + phosphate  (intracellular)
   Genes: MetaCyc_GHXL_4349_MONOMER or MetaCyc_GHXL_258_MONOMER or MetaCyc_GHXL_2689_MONOMER

648. MNXR61973_i, EC 2.4.1.1
   limit dextrin + alpha-D-glucose 1-phosphate(2-) <=> glycogen + phosphate  (intracellular)
   Genes: MetaCyc_GHXL_4349_MONOMER or MetaCyc_GHXL_258_MONOMER or MetaCyc_GHXL_2689_MONOMER

649. MNXR63227_i, EC 3.2.1.68
   H2O + glycogen <=> linear maltodextrin  (intracellular)
   Genes: MetaCyc_GHXL_1598_MONOMER

650. 1,4-alpha-D-Glucan:orthophosphate alpha-D-glucosyltransferase, EC 2.4.1.1
   linear maltodextrin + phosphate <=> linear maltodextrin + alpha-D-glucose 1-phosphate(2-)  (intracellular)
   Genes: MetaCyc_GHXL_4349_MONOMER or MetaCyc_GHXL_258_MONOMER or MetaCyc_GHXL_2689_MONOMER

651. MNXR61837_i, EC 5.4.99.15
   linear maltodextrin <=> a maltooligosyl-trehalose  (intracellular)

652. MNXR61690_i, EC 3.2.1.141
   alpha,alpha-trehalose + linear maltodextrin <=> a maltooligosyl-trehalose  (intracellular)
   Genes: MetaCyc_GHXL_2688_MONOMER or MetaCyc_GHXL_3739_MONOMER

653. MNXR62565_i, EC 3.2.1.-
   starch + H2O <=> D-glucopyranose + linear maltodextrin + beta-maltose  (intracellular)
   Genes: MetaCyc_GHXL_2688_MONOMER or MetaCyc_GHXL_3739_MONOMER

654. MNXR62566_i, EC 2.4.1.25
   linear maltodextrin + alpha-D-glucose <=> linear maltodextrin + beta-maltose  (intracellular)
   Genes: MetaCyc_GHXL_1518_MONOMER

655. MNXR61672_i, EC 3.2.1.1
   starch + H2O <=> glucose + beta-maltose  (intracellular)
   Genes: MetaCyc_GHXL_2688_MONOMER or MetaCyc_GHXL_3739_MONOMER

656. MNXR39730_i, EC 2.4.1.25
   beta-D-glucose + alpha-maltotetraose <=> alpha-maltotriose + beta-maltose  (intracellular)
   Genes: MetaCyc_GHXL_1518_MONOMER

657. MNXR39720_i, EC 3.2.1.20
   H2O + alpha-maltotriose <=> beta-maltose + alpha-D-glucose  (intracellular)

658. MNXR63885_i, EC 2.4.1.1
   phosphate + alpha-D-glucose <=> alpha-D-glucose 1-phosphate(2-) + alpha-D-glucose  (intracellular)
   Genes: MetaCyc_GHXL_4349_MONOMER or MetaCyc_GHXL_258_MONOMER or MetaCyc_GHXL_2689_MONOMER

659. MNXR61734_i, EC 3.2.1.1, 3.2.1.98
   H2O + alpha-D-glucose <=> alpha-maltohexaose + alpha-D-glucose  (intracellular)
   Genes: MetaCyc_GHXL_2688_MONOMER or MetaCyc_GHXL_3739_MONOMER

660. MNXR61869_i, EC 3.2.1.1
   H2O + alpha-D-glucose <=> alpha-maltopentaose + alpha-D-glucose  (intracellular)
   Genes: MetaCyc_GHXL_2688_MONOMER or MetaCyc_GHXL_3739_MONOMER

661. MNXR61970_i, EC 2.4.1.18
   alpha-D-glucose <=> glycogen  (intracellular)
   Genes: MetaCyc_GHXL_2072_MONOMER

662. MNXR61972_i, EC 2.4.1.21
   ADP + alpha-D-glucose <=> ADP-D-glucose + alpha-D-glucose  (intracellular)
   Genes: MetaCyc_GHXL_2138_MONOMER or MetaCyc_GHXL_2687_MONOMER

663. MNXR22483_i, EC 2.4.1.25
   a long-linear glucan + alpha-D-glucose <=> a short glucan  (intracellular)
   Genes: MetaCyc_GHXL_1518_MONOMER

664. MNXR22480_i, EC 3.2.1.1
   H2O + a long-linear glucan <=> a short glucan  (intracellular)
   Genes: MetaCyc_GHXL_2688_MONOMER or MetaCyc_GHXL_3739_MONOMER

665. MNXR37629_i, EC 2.4.1.1
   a long-linear glucan + phosphate <=> a long-linear glucan + alpha-D-glucose 1-phosphate(2-)  (intracellular)
   Genes: MetaCyc_GHXL_4349_MONOMER or MetaCyc_GHXL_258_MONOMER or MetaCyc_GHXL_2689_MONOMER

666. MNXR37560_i, EC 2.4.1.1
   a linear malto-oligosaccharide + phosphate <=> a linear malto-oligosaccharide + alpha-D-glucose 1-phosphate(2-)  (intracellular)
   Genes: MetaCyc_GHXL_4349_MONOMER or MetaCyc_GHXL_258_MONOMER or MetaCyc_GHXL_2689_MONOMER

667. D-Glucose-1-phosphate phosphohydrolase, EC 3.1.3.10
   H2O + alpha-D-glucose 1-phosphate(2-) <=> D-glucopyranose + phosphate  (intracellular)

668. MNXR62592_i, EC 2.4.1.25
   alpha-maltotriose + glucan <=> D-glucopyranose + glucan  (intracellular)
   Genes: MetaCyc_GHXL_1518_MONOMER

669. MNXR37313_i
   beta-D-glucose 1-phosphate(2-) <=> alpha-D-glucose 1-phosphate(2-)  (intracellular)

670. MNXR20475_i, EC 2.7.1.95
   H(+) + a kanamycin-3-phosphate + ADP <=> kanamycins + ATP  (intracellular)
   Genes: MetaCyc_GHXL_815_MONOMER

671. MNXR61838_i, EC 5.99.1.3
   ATP + double-stranded DNA <=> a negatively supercoiled DNA + ADP + phosphate  (intracellular)
   Genes: MetaCyc_GHXL_3_MONOMER or MetaCyc_GHXL_675_MONOMER or MetaCyc_GHXL_2931_MONOMER

672. MNXR20040_i, EC 5.99.1.2
   a negatively supercoiled DNA <=> a relaxed DNA  (intracellular)
   Genes: MetaCyc_GHXL_676_MONOMER or MetaCyc_GHXL_40_MONOMER

673. MNXR22398_i
   2,3-diketogulonate <=> 2-carboxy-L-xylonolactone  (intracellular)

674. MNXR22399_i
   H2O + 2-carboxy-L-xylonolactone <=> H(+) + 2-carboxy-L-threo-pentonate  (intracellular)

675. MNXR22400_i
   cyclic- 3,4-O-oxalyl-L-threonate <=> cyclic-2,3-O-oxalyl-L-threonate  (intracellular)

676. MNXR24206_i, EC 2.7.7.-
   an insertion sequence element IS30 <=> an insertion sequence IS30 with integrated transposon  (intracellular)
   Genes: MetaCyc_GHXL_4687_MONOMER or MetaCyc_GHXL_105_MONOMER or MetaCyc_GHXL_660_MONOMER or MetaCyc_GHXL_1235_MONOMER or MetaCyc_GHXL_1438_MONOMER or MetaCyc_GHXL_1819_MONOMER or MetaCyc_GHXL_2468_MONOMER or MetaCyc_GHXL_3186_MONOMER or MetaCyc_GHXL_3192_MONOMER or MetaCyc_GHXL_4009_MONOMER

677. MNXR24324_i, EC 3.1.13.1
   AMP + RNase II substrate with no poly-A tail <=> RNase II poly-A substrate mRNA  (intracellular)
   Genes: MetaCyc_GHXL_286_MONOMER or MetaCyc_GHXL_3949_MONOMER

678. MNXR36807_i, EC 2.6.1.50
   1-ammonio-1-deoxy-scyllo-inositol + 2-oxoglutaramate <=> L-glutamine zwitterion + 2D-2,3,5/4,6-pentahydroxycyclohexanone  (intracellular)
   Genes: MetaCyc_GHXL_1361_MONOMER or MetaCyc_GHXL_3326_MONOMER

679. MNXR24217_i, EC 3.2.1.-
   a peptidoglycan polymer <=> a peptidoglycan polymer with GlcNAc end + a peptidoglycan polymer with 1,6-anhydromuropeptide end  (intracellular)
   Genes: MetaCyc_GHXL_1376_MONOMER or MetaCyc_GHXL_2242_MONOMER

680. MNXR61929_i, EC 4.1.99.3
   cyclobutadipyrimidine <=> DNA-Adjacent-Pyrimidines  (intracellular)
   Genes: MetaCyc_GHXL_3624_MONOMER

681. MNXR24087_i, EC 3.1.3.-
   H2O + a protein L-serine phosphate <=> a [protein]-L-serine + phosphate  (intracellular)
   Genes: MetaCyc_GHXL_665_MONOMER or MetaCyc_GHXL_904_MONOMER or MetaCyc_GHXL_944_MONOMER or MetaCyc_GHXL_2048_MONOMER or MetaCyc_GHXL_2806_MONOMER

682. MNXR9565_i, EC 1.14.11.34
   H(+) + H2O + guanidine + (S)-1-pyrroline-5-carboxylate <=> H(+) + N(omega)-hydroxyarginine  (intracellular)

683. MNXR49336_i, EC 5.2.1.8
   peptidylproline (ω = 180) <=> peptidylproline (ω = 0)  (intracellular)
   Genes: MetaCyc_GHXL_213_MONOMER or MetaCyc_GHXL_512_MONOMER or MetaCyc_GHXL_1303_MONOMER or MetaCyc_GHXL_2286_MONOMER or MetaCyc_GHXL_2568_MONOMER or MetaCyc_GHXL_3335_MONOMER or MetaCyc_GHXL_3352_MONOMER or MetaCyc_GHXL_511_MONOMER

684. MNXR48354_i, EC 5.4.99.12
   a tRNA pseudouridine38-40 <=> a tRNA uridine38-40  (intracellular)
   Genes: MetaCyc_GHXL_2992_MONOMER or MetaCyc_GHXL_1237_MONOMER

685. MNXR63326_i
   H2O + 1D-myo-inositol (2) monophosphate <=> myo-inositol + phosphate  (intracellular)

686. MNXR37344_i, EC 3.1.3.25
   H2O + myo-inositol monophosphate <=> myo-inositol + phosphate  (intracellular)
   Genes: MetaCyc_GHXL_3100_MONOMER or MetaCyc_GHXL_2027_MONOMER or MetaCyc_GHXL_4065_MONOMER

687. MNXR58022_i, EC 3.1.3.25
   H2O + 1D-myo-inositol 6-phosphate(2-) <=> myo-inositol + phosphate  (intracellular)
   Genes: MetaCyc_GHXL_3100_MONOMER

688. MNXR62244_i, EC 3.1.3.25
   myo-inositol + phosphate <=> 1D-myo-inositol (5)-monophosphate + H2O  (intracellular)
   Genes: MetaCyc_GHXL_3100_MONOMER

689. MNXR19655_i, EC 3.1.22.4
   DNA combined with exogenous DNA to form a recombinational junction <=> resolution of recombinational junction formation of two intact strands  (intracellular)
   Genes: MetaCyc_GHXL_3626_MONOMER or MetaCyc_GHXL_4259_MONOMER

690. MNXR62919_i, EC 3.1.3.27
   H2O + phosphatidylglycerophosphate (1-octadecenoyl(9Z), 2-palmitoyl) <=> phosphate + 1-18:1-2-16:0-phosphatidylglycerol  (intracellular)
   Genes: MetaCyc_GHXL_4358_MONOMER

691. RXN-14006
   S-methyl-5-thio-D-ribulose 1-phosphate(2-) <=> 1-methylthio-xylulose 5-phosphate: C6H11O7PS  (intracellular)

692. MNXR22022_i, EC 3.1.1.1
   H2O + benzyl-6-hydroxy-2-cyclohexene-on-oyl <=> H(+) + benzyl alcohol + 6-hydroxy-2-cyclohexen-one-carboxylate  (intracellular)
   Genes: MetaCyc_GHXL_184_MONOMER or MetaCyc_GHXL_2170_MONOMER

693. MNXR22021_i, EC 3.1.1.1
   H2O + salicyl-6-hydroxy-2-cyclohexene-on-oyl <=> H(+) + salicyl alcohol + 6-hydroxy-2-cyclohexen-one-carboxylate  (intracellular)
   Genes: MetaCyc_GHXL_184_MONOMER or MetaCyc_GHXL_2170_MONOMER

694. MNXR19561_i, EC 2.7.10.1, 2.7.10.2
   H(+) + ADP + a protein-L-tyrosine phosphate <=> ATP + a [protein]-L-tyrosine  (intracellular)
   Genes: MetaCyc_GHXL_840_MONOMER or MetaCyc_GHXL_1422_MONOMER or MetaCyc_GHXL_1976_MONOMER

695. MNXR20666_i, EC 3.1.3.48
   H2O + a protein-L-tyrosine phosphate <=> a [protein]-L-tyrosine + phosphate  (intracellular)
   Genes: MetaCyc_GHXL_1974_MONOMER or MetaCyc_GHXL_2127_MONOMER or MetaCyc_GHXL_2886_MONOMER or MetaCyc_GHXL_3209_MONOMER or MetaCyc_GHXL_3658_MONOMER

696. MNXR11325_i, EC 2.7.8.26
   H(+) + GMP(3-) + adenosylcobalamin 5'-phosphate <=> adenosylcobinamide-GDP + alpha-ribazole 5'-phosphate(2-)  (intracellular)
   Genes: MetaCyc_GHXL_3085_MONOMER

697. MNXR61477_i, EC 3.8.1.10, 3.8.1.2
   H2O + an (S)-2-haloacid <=> (R)-2-hydroxyacid + halide  (intracellular)
   Genes: MetaCyc_GHXL_2851_MONOMER

698. MNXR63871_i
   ADP + single-stranded DNA + phosphate <=> a supercoiled duplex DNA + ATP  (intracellular)
   Genes: MetaCyc_GHXL_367_MONOMER or MetaCyc_GHXL_513_MONOMER or MetaCyc_GHXL_960_MONOMER or MetaCyc_GHXL_2274_MONOMER or MetaCyc_GHXL_3171_MONOMER or MetaCyc_GHXL_3305_MONOMER or MetaCyc_GHXL_3483_MONOMER or MetaCyc_GHXL_4332_MONOMER

699. MNXR63859_i, EC 3.1.11.5
   double-stranded DNA <=> a 5'-phosphooligonucleotide  (intracellular)
   Genes: MetaCyc_GHXL_2438_MONOMER or MetaCyc_GHXL_2439_MONOMER or MetaCyc_GHXL_333_MONOMER or MetaCyc_GHXL_2437_MONOMER

700. MNXR22478_i, EC 3.2.1.1
   starch + H2O <=> a large-branched glucan  (intracellular)
   Genes: MetaCyc_GHXL_2688_MONOMER or MetaCyc_GHXL_3739_MONOMER

701. MNXR62102_i, EC 2.5.1.17
   ATP + cob(I)yrinate a,c-diamide <=> adenosylcob(III)yrinate a,c-diamide + triphosphate(4-)  (intracellular)
   Genes: MetaCyc_GHXL_673_MONOMER or MetaCyc_GHXL_2647_MONOMER

702. MNXR58824_i, EC 2.7.1.167
   H(+) + D-glycero-beta-D-manno-heptose 1,7-bisphosphate + ADP <=> D-glycero-D-manno-heptose 7-phosphate + ATP  (intracellular)
   Genes: MetaCyc_GHXL_2922_MONOMER

703. D-glycero-beta-D-manno-heptose-7-phosphate aldose-ketose-isomerase, EC 5.3.1.28
   sedoheptulose 7-phosphate(2-) <=> D-glycero-D-manno-heptose 7-phosphate  (intracellular)
   Genes: MetaCyc_GHXL_592_MONOMER

704. MNXR62226_i, EC 4.1.2.25
   glycolaldehyde + 2-amino-6-(hydroxymethyl)-7,8-dihydropteridin-4-ol <=> 7,8-dihydromonapterin  (intracellular)
   Genes: MetaCyc_GHXL_594_MONOMER

705. MNXR24228_i, EC 3.5.1.28
   GlcNAc-1,6-anhMurNAc-L-Ala-γ-D-Glu-DAP-D-Ala + H2O <=> N-acetyl-β-D-glucosamine(anhydrous)-N-acetylmuramate + L-alanyl-gamma-D-glutamyl-meso-diaminopimelate-D-alanine  (intracellular)
   Genes: MetaCyc_GHXL_778_MONOMER or MetaCyc_GHXL_3182_MONOMER

706. MNXR63890_i, EC 3.2.1.52
   N-acetyl-beta-D-glucosamine + 1,6-anhydro-N-acetyl-beta-muramate <=> N-acetyl-β-D-glucosamine(anhydrous)-N-acetylmuramate + H2O  (intracellular)
   Genes: MetaCyc_GHXL_1561_MONOMER or MetaCyc_GHXL_1860_MONOMER

707. MNXR9339_i, EC 3.1.3.73
   H2O + adenosylcobalamin 5'-phosphate <=> adenosylcobalamin + phosphate  (intracellular)

708. aryl-sulfate sulfohydrolase, EC 3.1.6.1
   H(+) + phenol + sulfate <=> aryl sulfate + H2O  (intracellular)
   Genes: MetaCyc_GHXL_198_MONOMER or MetaCyc_GHXL_1276_MONOMER or MetaCyc_GHXL_1317_MONOMER or MetaCyc_GHXL_1319_MONOMER or MetaCyc_GHXL_4133_MONOMER

709. RXN-14026
   CMP + H2O <=> cytidine + phosphate  (intracellular)

710. MNXR2316_i, EC 6.3.3.2
   (6R)-5,10-methenyltetrahydrofolate + ADP + phosphate <=> (6S)-5-formyltetrahydrofolate(2-) + ATP  (intracellular)
   Genes: MetaCyc_GHXL_266_MONOMER

711. MNXR56429_i, EC 3.1.3.3
   H(+) + serine zwitterion + phosphate <=> H(+) + O-phosphonatooxyserine(2-) + H2O  (intracellular)
   Genes: MetaCyc_GHXL_3930_MONOMER

712. MNXR49579_i, EC 3.2.1.-
   H2O + xyloglucan <=> a xyloglucan cellotetraose  (intracellular)

713. MNXR20312_i
   a protein with oxidized disulfide bonds <=> a protein with reduced sulfide groups  (intracellular)
   Genes: MetaCyc_GHXL_991_MONOMER or MetaCyc_GHXL_4372_MONOMER

714. MNXR61727_i, EC 3.2.1.8
   H2O + a (1→4)-β-D-xylan <=> xylotetraose  (intracellular)

715. MNXR19906_i, EC 3.4.21.88
   cleaved repressor LexA <=> repressor LexA  (intracellular)
   Genes: MetaCyc_GHXL_2131_MONOMER

716. MNXR62415_i, EC 3.2.1.52
   H2O + an N-acetyl-D-galactosalaminyl-[glycoprotein] <=> Polysaccharide + N-acetyl-beta-D-galactosamine  (intracellular)
   Genes: MetaCyc_GHXL_1561_MONOMER or MetaCyc_GHXL_1860_MONOMER

717. 4-hydroxy-3-methoxycinnamoyl-sugar hydrolase, EC 3.1.1.73
   2 H(+) + Polysaccharide + ferulate <=> feruloyl-polysaccharide + H2O  (intracellular)
   Genes: MetaCyc_GHXL_3225_MONOMER

718. MNXR20632_i, EC 2.7.11.5
   a phosphorylated isocitrate dehydrogenase + ADP <=> an isocitrate dehydrogenase + ATP  (intracellular)
   Genes: MetaCyc_GHXL_670_MONOMER

719. MNXR62645_i, EC 3.2.1.52
   H2O + beta-D-GlcpNAc-(1->4)-beta-D-GlcpNAc-(1->4)-beta-D-GlcpNAc <=> N-acetyl-D-glucosamine + N,N'-diacetylchitobiose  (intracellular)
   Genes: MetaCyc_GHXL_1561_MONOMER or MetaCyc_GHXL_1860_MONOMER

720. MNXR61699_i, EC 3.2.1.17
   H2O + peptidoglycan <=> N-acetyl-D-glucosamine + a peptidoglycan with cleaved N-acetyl-glucosamine  (intracellular)
   Genes: MetaCyc_GHXL_1533_MONOMER or MetaCyc_GHXL_3959_MONOMER

721. MNXR62606_i, EC 3.1.1.29
   H2O + Asn-tRNA(Asn) <=> 2 H(+) + L-asparagine zwitterion + tRNA(Asn)  (intracellular)
   Genes: MetaCyc_GHXL_2763_MONOMER

722. MNXR61712_i, EC 3.2.1.52
   an N-acetyl-β-D-hexosaminide + H2O <=> an N-acetyl-β-D-hexosamine + A  (intracellular)
   Genes: MetaCyc_GHXL_1561_MONOMER or MetaCyc_GHXL_1860_MONOMER

723. MNXR61873_i, EC 3.1.1.29
   H2O + N-substituted aminoacyl-tRNA <=> an N-substituted amino acid + polynucleotide  (intracellular)
   Genes: MetaCyc_GHXL_2763_MONOMER

724. L-Leucyl-tRNA:protein leucyltransferase, EC 2.3.2.6
   Leu-tRNA(Leu) + protein polypeptide chain <=> L-leucyl-protein + polynucleotide  (intracellular)
   Genes: MetaCyc_GHXL_1939_MONOMER

725. beta-Lactamhydrolase, EC 3.5.2.6
   beta-lactam + H2O <=> a substituted β-amino acid  (intracellular)
   Genes: MetaCyc_GHXL_2456_MONOMER

726. MNXR63918_i, EC 3.1.2.-
   H2O + 3-trans,5-cis-tetradecadienoyl-CoA <=> H(+) + CoA + 3-trans,5-cis-tetradecadienoate  (intracellular)

727. MNXR62032_i, EC 5.1.99.1
   (S)-methylmalonyl-CoA <=> (R)-methylmalonyl-CoA  (intracellular)

728. MNXR63919_i
   3-trans,5-cis-tetradecadienoyl-CoA <=> 2-trans,5-cis-tetradecadienoyl-CoA  (intracellular)

729. MNXR24269_i
   H2O + 2-trans,5-cis-tetradecadienoyl-CoA <=> 3-hydroxy-5-cis-tetradecenoyl-CoA  (intracellular)
   Genes: MetaCyc_GHXL_1078_MONOMER or MetaCyc_GHXL_1149_MONOMER or MetaCyc_GHXL_1253_MONOMER or MetaCyc_GHXL_2397_MONOMER or MetaCyc_GHXL_2783_MONOMER or MetaCyc_GHXL_3224_MONOMER or MetaCyc_GHXL_4370_MONOMER

730. D-arabinose-5-phosphate aldose-ketose-isomerase, EC 5.3.1.13
   D-arabinose 5-phosphate <=> D-ribulose 5-phosphate(2-)  (intracellular)
   Genes: MetaCyc_GHXL_643_MONOMER

731. MNXR24139_i, EC 3.2.2.23
   an AP(apurinic or apyrimidinic) site created by glycosylic bond cleavage <=> a damaged DNA (purine or pyrimidine)  (intracellular)
   Genes: MetaCyc_GHXL_2756_MONOMER

732. MNXR62348_i, EC 3.4.16.4
   a peptidoglycan dimer (meso-diaminopimelate containing) + 2 H2O <=> a peptidoglycan with D,D cross-links (meso-diaminopimelate containing) + 2 D-alanine zwitterion + Undecaprenyl diphosphate  (intracellular)
   Genes: MetaCyc_GHXL_707_MONOMER or MetaCyc_GHXL_3457_MONOMER

733. MNXR62278_i, EC 3.4.16.4
   H(+) + a peptidoglycan with D,D cross-link (S. aureus) + 4 D-alanine zwitterion + Undecaprenyl diphosphate <=> 2 a peptidoglycan dimer (S. aureus) + 3 H2O  (intracellular)
   Genes: MetaCyc_GHXL_707_MONOMER or MetaCyc_GHXL_3457_MONOMER

734. MNXR62347_i, EC 2.4.1.129
   H(+) + a peptidoglycan dimer (S. aureus) + Undecaprenyl diphosphate <=> 2 undecaprenyldiphospho-N-acetyl-(N-acetylglucosaminyl)muramoyl-L-alanyl-D-isoglutaminyl-(glycyl)5-L-lysyl-D-alanyl-D-alanine  (intracellular)
   Genes: MetaCyc_GHXL_581_MONOMER or MetaCyc_GHXL_701_MONOMER or MetaCyc_GHXL_4235_MONOMER

735. MNXR19851_i, EC 3.4.16.4
   D-alanine zwitterion + a N-acetylglucosamine--N-acetylmuramyl-(tetrapeptide) pyrophosphoryl-undecaprenol <=> a lipid II + H2O  (intracellular)
   Genes: MetaCyc_GHXL_707_MONOMER or MetaCyc_GHXL_3457_MONOMER

736. MNXR62358_i, EC 3.4.16.4
   H(+) + a peptidoglycan with D,D cross-link (E. faecium) + 4 D-alanine zwitterion + Undecaprenyl diphosphate <=> 2 a peptidoglycan dimer (E. faeciums) + 3 H2O  (intracellular)
   Genes: MetaCyc_GHXL_707_MONOMER or MetaCyc_GHXL_3457_MONOMER

737. MNXR62357_i, EC 2.4.1.129
   H(+) + a peptidoglycan dimer (E. faeciums) + Undecaprenyl diphosphate <=> 2 N-acetylmuramoyl-L-alanyl-D-isoglutaminyl-N-(β-D-asparaginyl)-L-lysyl-D-alanyl-D-alanine-diphosphoundecaprenyl-N-acetylglucosamine  (intracellular)
   Genes: MetaCyc_GHXL_581_MONOMER or MetaCyc_GHXL_701_MONOMER or MetaCyc_GHXL_4235_MONOMER

738. MNXR21182_i
   4 H2O + 2 a peptidoglycan dimer (mycobacteria) <=> H(+) + a peptidoglycan with D,D cross-links (mycobacteria) + 4 D-alanine zwitterion + ω, mono-trans,octa-cis-decaprenyl diphosphate  (intracellular)

739. MNXR21372_i, EC 2.4.1.-
   H(+) + ω, mono-trans,octa-cis-decaprenyl diphosphate + a peptidoglycan dimer (mycobacteria) <=> 2 N-acetylglucosamine--N-acetylmuramyl-(pentapeptide) pyrophosphoryl-decaprenol  (intracellular)

740. MNXR21181_i
   4 H2O + 2 a peptidoglycan dimer (mycobacteria) <=> H(+) + a peptidoglycan with L,D cross-links (mycobacteria) + 4 D-alanine zwitterion + ω, mono-trans,octa-cis-decaprenyl diphosphate  (intracellular)

741. MNXR61525_i, EC 2.4.1.129
   undecaprenyldiphosphonato-N-acetyl-(N-acetylglucosaminyl)muramoyl-L-alanyl-gamma-D-glutamyl-L-lysyl-D-alanyl-D-alanine + peptidoglycan <=> peptidoglycan + Undecaprenyl diphosphate  (intracellular)
   Genes: MetaCyc_GHXL_581_MONOMER or MetaCyc_GHXL_701_MONOMER or MetaCyc_GHXL_4235_MONOMER

742. MNXR62355_i, EC 2.4.1.129
   H(+) + a peptidoglycan dimer (tetrapeptide) + Undecaprenyl diphosphate <=> 2 N-acetylmuramoyl-L-alanyl-D-isoglutaminyl-N-(β-D-asparaginyl)-L-lysyl-D-alanine-diphosphoundecaprenyl-N-acetylglucosamine  (intracellular)
   Genes: MetaCyc_GHXL_581_MONOMER or MetaCyc_GHXL_701_MONOMER or MetaCyc_GHXL_4235_MONOMER

743. MNXR63920_i, EC 2.4.1.129
   H(+) + a peptidoglycan dimer (meso-diaminopimelate containing) + Undecaprenyl diphosphate <=> 2 N-acetylmuramoyl-L-alanyl-D-glutamyl-meso-2,6-diaminopimelyl-D-alanyl-D-alanine-diphosphoundecaprenyl-N-acetylglucosamine  (intracellular)
   Genes: MetaCyc_GHXL_289_MONOMER or MetaCyc_GHXL_581_MONOMER or MetaCyc_GHXL_701_MONOMER or MetaCyc_GHXL_4235_MONOMER

744. MNXR61951_i, EC 2.4.1.-
   H(+) + dTDP + alpha-D-FucNAc4-(1->4)-beta-D-ManNAcA-(1->4)-D-GlcNAc-undecaprenyl diphosphate <=> beta-D-ManNAcA-(1->4)-alpha-D-GlcNAc-1-diphospho-ditrans,octacis-undecaprenol + dTDP-4-acetamido-4,6-dideoxy-D-galactose  (intracellular)

745. MNXR20037_i, EC 5.3.3.14
   a cis-Δ3-decenoyl-[acp] <=> a trans-Δ2-decenoyl-[acp]  (intracellular)

746. MNXR63873_i, EC 2.7.7.-
   single-stranded DNA <=> a short RNA Segment  (intracellular)
   Genes: MetaCyc_GHXL_464_MONOMER

747. MNXR24096_i, EC 1.14.13.105
   H(+) + 3-isopropenyl-6-oxoheptanoate <=> 7-hydroxy-4-isopropenyl-7-methyloxepan-2-one  (intracellular)

748. MNXR63002_i
   2-Hydroxy-2,4-pentadienoate <=> (3Z)-2-oxopent-3-enoate  (intracellular)

749. MNXR24138_i, EC 4.2.99.18
   a DNA containing a apyrimidinic site <=> a damaged DNA pyrimidine  (intracellular)
   Genes: MetaCyc_GHXL_692_MONOMER or MetaCyc_GHXL_2980_MONOMER

750. MNXR20028_i, EC 4.2.99.18
   a 3'-terminal unsaturated sugar + a 5'-phosphopolynucleotide <=> a DNA containing abasic site  (intracellular)
   Genes: MetaCyc_GHXL_692_MONOMER or MetaCyc_GHXL_2980_MONOMER

751. BIOMASS_REACTION
   glycine + L-tyrosine zwitterion + L-aspartate(1-) + L-lysinium(1+) + L-threonine zwitterion + L-isoleucine zwitterion + L-leucine zwitterion + L-valine zwitterion + L-argininium(1+) + L-asparagine zwitterion + glutamate(1-) + L-glutamine zwitterion + L-proline + L-histidine zwitterion + L-alanine zwitterion + L-serine + L-cysteine zwitterion + L-methionine zwitterion + L-phenylalanine + L-tryptophan zwitterion + AMP + GMP(3-) + CMP + UMP(2-) + dAMP + dGMP(2-) + dCMP(2-) + dTMP + glycogen + ATP => ADP + phosphate + biomass  (biomass)

752. MNXR20341_i, EC 3.6.1.11
   H2O + long chain polyphosphate <=> long chain polyphosphate + phosphate  (intracellular)
   Genes: MetaCyc_GHXL_1372_MONOMER

753. MNXR20651_i, EC 2.7.4.1
   ATP + long chain polyphosphate <=> long chain polyphosphate + ADP  (intracellular)
   Genes: MetaCyc_GHXL_1071_MONOMER

754. MNXR61633_i, EC 3.1.1.75
   (R)-3-hydroxybutanoate + a poly-β-hydroxybutyrate <=> H2O + a poly-β-hydroxybutyrate  (intracellular)
   Genes: MetaCyc_GHXL_1907_MONOMER

755. ATP:protein phosphotransferase, EC 2.7.1.13, 2.7.11.1, 2.7.11.10, 2.7.11.11, 2.7.11.12, 2.7.11.13, 2.7.11.17, 2.7.11.21, 2.7.11.22, 2.7.11.24, 2.7.11.25, 2.7.11.30, 2.7.11.8, 2.7.11.9, 2.7.12.1, 2.7.12.2
   ATP + protein polypeptide chain <=> a phosphoprotein + ADP  (intracellular)
   Genes: MetaCyc_GHXL_943_MONOMER or MetaCyc_GHXL_2229_MONOMER or MetaCyc_GHXL_3048_MONOMER or MetaCyc_GHXL_3142_MONOMER or MetaCyc_GHXL_3412_MONOMER or MetaCyc_GHXL_3961_MONOMER or MetaCyc_GHXL_4318_MONOMER or MetaCyc_GHXL_4349_MONOMER or MetaCyc_GHXL_2521_MONOMER or MetaCyc_GHXL_3107_MONOMER or MetaCyc_GHXL_3928_MONOMER

756. Phosphoprotein phosphohydrolase, EC 3.1.3.16
   H2O + a phosphoprotein <=> protein polypeptide chain + phosphate  (intracellular)
   Genes: MetaCyc_GHXL_2886_MONOMER or MetaCyc_GHXL_3209_MONOMER

757. MNXR61880_i, EC 2.3.2.8
   protein polypeptide chain + Arg-tRNA(Arg) <=> tRNA(Arg) + a [protein]-L-arginine  (intracellular)
   Genes: MetaCyc_GHXL_1940_MONOMER

758. MNXR19827_i, EC 3.4.11.-, 3.4.11.2, 3.4.21.-
   polypeptide <=> 2 polypeptide  (intracellular)
   Genes: MetaCyc_GHXL_3674_MONOMER